A KEGG organism pathway
Organism: Flagellimonas rhodophyticola (Prokaryotes > Bacteria > Bacteroidota > Flagellimonas)
Genes are placed on KEGG's reference pathway by orthology. The organism may not use every step.
Only part of this genome's gene assignments is listed here.

Reactions:
Thiamin monophosphate => Thiamin diphosphate. ATP + Thiamin monophosphate <=> ADP + Thiamin diphosphate (R00617, EC 2.7.4.16). Catalysed by thiamine-monophosphate kinase: thiL (ACOKFG_03635).

The pathway described above: Thiamine metabolism - Flagellimonas rhodophyticola
KEGG pathway frh00730
Class: Metabolism > Metabolism of cofactors and vitamins
